Pathway: ABC transporters - Borrelia miyamotoi CT14D4
KEGG pathway bmiy02010
Organism: Borrelia miyamotoi CT14D4 (Prokaryotes > Bacteria > Spirochaetota > Borrelia)
The steps and any description are KEGG's general ones. This genome's genes are matched to them by orthology.
Class: Environmental Information Processing > Membrane transport

## Interactions and regulation (reference wiring, genes placed by orthology)
- Key: -> activation, -| inhibition, => induced expression, =| repressed expression, --- binding, -+- dissociation, ..> indirect effect, -/- lost interaction, ... state change.
- Orthophosphate is linked to the complex of pstB + RJ61_01045 [pstA] + RJ61_01040 [pstC] + RJ61_01035 [pstS] (relation type not given)
- Spermidine/Putrescine is linked to the complex of RJ61_03145 [potA] + RJ61_03140 [potB] + RJ61_03135 [potC] + RJ61_03130 [potD] (relation type not given)
- Lipoprotein is linked to the complex of RJ61_00380 [lolD] + RJ61_00375 [lolC_E_F]/RJ61_00385 [lolC_E_F] (relation type not given)
- Lipopolysaccharide is linked to the complex of RJ61_02300 [lptB] + RJ61_04010 [lptG] + RJ61_04005 [lptF] (relation type not given)
- Betaine/Choline/L-Proline is linked to the complex of RJ61_00710 [proV] + RJ61_00705 [proW] + RJ61_00700 [proX] (relation type not given)
- Oligopeptide is linked to the complex of RJ61_01625 [oppF] + RJ61_01620 [oppD] + RJ61_01615 [oppC] + RJ61_01610 [oppB] + RJ61_01600 [oppA]/RJ61_01605 [oppA] (relation type not given)
- Adenosine/Inosine/Uridine is linked to the complex of RJ61_01835 [bmpA]/RJ61_01840 [bmpA]/RJ61_01845 [bmpA] + RJ61_03330 [nupC] + RJ61_03320 [nupA] (relation type not given)

## Genes
- RJ61_03130: spermidine/putrescine ABC transporter substrate-binding protein [K11069]
- RJ61_03135: spermidine/putrescine ABC transporter permease [K11070]
- RJ61_03140: ABC transporter permease [K11071]
- RJ61_03145: spermidine/putrescine ABC transporter ATP-binding protein [K11072; EC 7.6.2.11]
- RJ61_00700: glycine/betaine ABC transporter substrate-binding protein [K02002]
- RJ61_00705: glycine/betaine ABC transporter permease [K02001]
- RJ61_00710: glycine/betaine ABC transporter ATP-binding protein [K02000; EC 7.6.2.9]
- RJ61_01835: basic membrane protein [K07335]
- RJ61_01840: basic membrane protein [K07335]
- RJ61_01845: basic membrane protein [K07335]
- RJ61_03330: sugar ABC transporter permease [K23536]
- RJ61_03320: ribose ABC transporter ATP-binding protein [K23537]
- RJ61_01035: phosphate ABC transporter substrate-binding protein [K02040]
- RJ61_01040: phosphate ABC transporter permease [K02037]
- RJ61_01045: phosphate ABC transporter permease [K02038]
- pstB (RJ61_01050): phosphate ABC transporter ATP-binding protein [K02036; EC 7.3.2.1]
- RJ61_01600: ABC transporter substrate-binding protein [K15580]
- RJ61_01605: ABC transporter substrate-binding protein [K15580]
- RJ61_01610: ABC transporter [K15581]
- RJ61_01615: peptide ABC transporter permease [K15582]
- RJ61_01620: peptide ABC transporter ATPase [K15583]
- RJ61_01625: peptide ABC transporter ATPase [K10823]
- RJ61_00375: permease [K09808]
- RJ61_00385: ABC transporter permease [K09808]
- RJ61_00380: ABC transporter ATP-binding protein [K09810; EC 7.6.2.-]
- RJ61_04005: membrane protein [K07091]
- RJ61_04010: permease [K11720]
- RJ61_02300: sugar ABC transporter ATP-binding protein [K06861; EC 7.5.2.5]
